A KEGG organism pathway
Organism: Leminorella richardii (Prokaryotes > Bacteria > Enterobacteria > Leminorella)
Derived from the reference map by orthology, which does not show that the pathway is active here.

[Reaction sequence 1 (genes listed for only part of it)]
(1) Pyruvate => (R)-2-Methylmalate. Reaction R07399. No gene is listed for this step.
(2) (R)-2-Methylmalate <=> 2-Methylmaleate. (R)-2-Methylmalate <=> 2-Methylmaleate + H2O (R03896, EC 4.2.1.35). Catalysed by 3-isopropylmalate/(R)-2-methylmalate dehydratase large subunit: leuC_1 (NCTC12151_02630), leuC1 (NCTC12151_03421); 3-isopropylmalate/(R)-2-methylmalate dehydratase small subunit: leuD1 (NCTC12151_02631), leuD (NCTC12151_03423).
(3) 2-Methylmaleate <=> D-erythro-3-Methylmalate. 2-Methylmaleate + H2O <=> D-erythro-3-Methylmalate (R03898, EC 4.2.1.35). Catalysed by 3-isopropylmalate/(R)-2-methylmalate dehydratase large subunit: leuC_1, leuC1; 3-isopropylmalate/(R)-2-methylmalate dehydratase small subunit: leuD1, leuD.
(4) D-erythro-3-Methylmalate <=> 2-Oxobutanoate. 2-Oxobutanoate + CO2 + NADH + H+ <=> D-erythro-3-Methylmalate + NAD+ (R00994, EC 1.1.1.85). Catalysed by 3-isopropylmalate dehydrogenase: leuB (NCTC12151_02629).

[Further reactions]
Pyruvate => Parapyruvate. Parapyruvate <=> 2 Pyruvate (R00008, EC 4.1.3.17). Catalysed by 4-hydroxy-4-methyl-2-oxoglutarate aldolase: proA_3 (NCTC12151_01639).
Pyruvate => (S)-2-Acetolactate. (S)-2-Acetolactate + CO2 <=> 2 Pyruvate (R00226, EC 2.2.1.6). Catalysed by acetolactate synthase I/II/III large subunit: ilvB (NCTC12151_01792), ilvI (NCTC12151_02624), ilvG (NCTC12151_03609); acetolactate synthase I/III small subunit: ilvN (NCTC12151_01791), ilvH (NCTC12151_02623); acetolactate synthase II small subunit: ilvM (NCTC12151_03608).
Itaconate <=> Itaconyl-CoA. ATP + Itaconate + CoA <=> ADP + Orthophosphate + Itaconyl-CoA (R02404, EC 6.2.1.5). Catalysed by succinyl-CoA synthetase alpha subunit: sucD (NCTC12151_02189); succinyl-CoA synthetase beta subunit: sucC (NCTC12151_02190).

The pathway described above: C5-Branched dibasic acid metabolism - Leminorella richardii
KEGG pathway lri00660
Class: Metabolism > Carbohydrate metabolism
